EMBL GEMs Desulfatibacillum aliphaticivorans DSM 15576: Butanoate metabolism
Organism: Desulfatibacillum aliphaticivorans DSM 15576
7 reactions and 4 genes.
The model file names no subsystems; reactions are grouped by the subsystem or pathway that their identifiers have in BiGG, VMH, KEGG or MetaCyc, so a group may be only a fragment of its pathway.

1. 4-hydroxybutanoyl-CoA dehydratase (4HBCOAH)
   4-Hydroxybutanoyl-CoA -> H2O + Vinylacetyl-CoA  (cytosol)
   Genes: WP_028316491.1

2. R R  butanediol dehydrogenase (BTDD_RR), EC 1.1.1.4
   NAD+ + R R 2 3 Butanediol <-> H+ + NADH + R Acetoin  (cytosol)
   Genes: WP_028315789.1

3. Acetoin dehydrogenase (ACTD), EC 1.1.1.303
   NAD+ + R Acetoin -> H+ + NADH + Diacetyl  (cytosol)
   Genes: WP_028313802.1

4. Acetoin dehydrogenase (ACTDa)
   NADP+ + R Acetoin -> H+ + NADPH + Diacetyl  (cytosol)
   Genes: WP_028313802.1

5. Butyrate kinase (BUTKr), EC 2.7.2.7
   ATP + Butyrate (n-C4:0) -> ADP + Butanoyl phosphate  (cytosol)
   Genes: WP_028316747.1

6. Phosphate butyryltransferase (PBUTT), EC 2.3.1.19
   Butanoyl-CoA + Phosphate <-> CoA + Butanoyl phosphate  (cytosol)

7. HCO3 equilibration reaction (HCO3E), EC 4.2.1.1
   CO2 + H2O <-> H+ + Bicarbonate  (cytosol)
   Genes: none (spontaneous)

Genes: WP_028316491.1, WP_028313802.1, WP_028315789.1, WP_028316747.1